CTP biosynthesis via de novo pathway in Phyllobacterium endophyticum

Class: Pyrimidine metabolism. Proteins placed by automatic annotation (unreviewed entries).

Sub-pathway: UDP from UMP (UMPK route)
Step 1 of 1: UMP kinase (EC 2.7.4.22). Genes: pyrH (CU100_10915, A0A2P7AV96)
  UMP + ATP = UDP + ADP [RHEA:24400]

Sub-pathway: CTP from UDP
Step 2 of 2: CTP synthase (glutamine hydrolyzing) (EC 6.3.4.2). Genes: pyrG (CU100_11040, A0A2P7AVE7)
  UTP + L-glutamine + ATP + H2O = CTP + L-glutamate + ADP + phosphate + 2 H(+) [RHEA:26426]
  UTP + NH4(+) + ATP = CTP + ADP + phosphate + 2 H(+) [RHEA:16597]
  L-glutamine + H2O = L-glutamate + NH4(+) [RHEA:15889]
